Organism: Syntrophotalea acetylenivorans. Proteins placed by automatic annotation (unreviewed entries).

Member: phenylacetate--CoA ligase (EC 6.2.1.30). Genes: A7E78_03040 (A0A1L3GLU8), A7E78_11740 (A0A1L3GRI2)
  2-phenylacetate + ATP + CoA = phenylacetyl-CoA + AMP + diphosphate [RHEA:20956]

Pathway: phenylacetate degradation (aromatic compound metabolism) in Syntrophotalea acetylenivorans.
